Sphingolipid metabolism in Thryothorus ludovicianus

Class: Lipid metabolism. Proteins placed by automatic annotation (unreviewed entries).

Member: sphingomyelin phosphodiesterase (EC 3.1.4.12). Genes: Smpd3 (THRLUD_R10840, A0A7K7YZG5)
  a sphingomyelin + H2O = phosphocholine + an N-acylsphing-4-enine + H(+) [RHEA:19253]
  an N-(acyl)-sphingosylphosphocholine + H2O = an N-acyl-sphingoid base + phosphocholine + H(+) [RHEA:45300]
  1-O-octadecyl-sn-glycero-3-phosphocholine + H2O = 1-O-octadecyl-sn-glycerol + phosphocholine + H(+) [RHEA:39923]
  a sphingosylphosphocholine + H2O = a sphingoid base + phosphocholine + H(+) [RHEA:45296]
  1-hexadecanoyl-sn-glycero-3-phosphocholine + H2O = 1-hexadecanoyl-sn-glycerol + phosphocholine + H(+) [RHEA:41119]
  N-(hexadecanoyl)-sphing-4-enine-1-phosphocholine + H2O = N-hexadecanoylsphing-4-enine + phosphocholine + H(+) [RHEA:45644]
  N-(15Z-tetracosenoyl)sphing-4-enine-1-phosphocholine + H2O = N-(15Z-tetracosenoyl)-sphing-4-enine + phosphocholine + H(+) [RHEA:45320]
  N-(tetracosanoyl)-sphing-4-enine-1-phosphocholine + H2O = N-tetracosanoyl-sphing-4-enine + phosphocholine + H(+) [RHEA:45324]
Member: ceramidase (EC 3.5.1.23). Genes: Acer1 (THRLUD_R04051, A0A7K7YD22), Acer3 (THRLUD_R07929, A0A7K7YWP8), Acer2 (THRLUD_R11490, A0A7K7YX18)
  an N-acylsphing-4-enine + H2O = sphing-4-enine + a fatty acid [RHEA:20856]
  N-(9Z-octadecenoyl)-sphing-4-enine + H2O = sphing-4-enine + (9Z)-octadecenoate [RHEA:41299]
  an N-acylsphinganine + H2O = sphinganine + a fatty acid [RHEA:33551]
Member. Genes: Cers5 (THRLUD_R02122, A0A7K7Y437), Cers2 (THRLUD_R10958, A0A7K7YZW6), Cers4 (THRLUD_R07349, A0A7K7Z013)
  sphinganine + octadecanoyl-CoA = N-(octadecanoyl)-sphinganine + CoA + H(+) [RHEA:36547]
Other members. Genes: Sptssb_0 (THRLUD_R08651, A0A7K7YDK2), Sptssb_1 (THRLUD_R02637, A0A7K7Z3H4)
